Pyruvate metabolism - Poseidonibacter lekithochrous
KEGG pathway alk00620
Organism: Poseidonibacter lekithochrous (Prokaryotes > Bacteria > Campylobacterota > Poseidonibacter)
The steps and any description are KEGG's general ones. This genome's genes are matched to them by orthology.
Class: Metabolism > Carbohydrate metabolism

[Phosphate acetyltransferase-acetate kinase pathway, acetyl-CoA => acetate (module M00579, complete in this genome)]
Step 1: Acetyl-CoA <=> Acetyl phosphate. Acetyl-CoA + Orthophosphate <=> CoA + Acetyl phosphate (R00230, EC 2.3.1.8). Catalysed by phosphate acetyltransferase: pta (ALEK_0751).
Step 2: Acetyl phosphate <=> Acetate. ATP + Acetate <=> ADP + Acetyl phosphate (R00315, EC 2.7.2.1). Catalysed by acetate kinase: ackA1 (ALEK_0750), ackA2 (ALEK_0752).

[Further reactions]
- Pyruvate <=> Acetyl-CoA. 2 Reduced ferredoxin + Acetyl-CoA + CO2 + 2 H+ <=> 2 Oxidized ferredoxin + Pyruvate + CoA (R01196, EC 1.2.7.1, 1.2.7.11). Catalysed by pyruvate ferredoxin oxidoreductase alpha subunit: porA (ALEK_0218); pyruvate ferredoxin oxidoreductase beta subunit: porB (ALEK_0217); pyruvate ferredoxin oxidoreductase delta subunit: porD (ALEK_0219); pyruvate ferredoxin oxidoreductase gamma subunit: porG (ALEK_0220); 2-oxoglutarate/2-oxoacid ferredoxin oxidoreductase subunit alpha: oorA (ALEK_2475); 2-oxoglutarate/2-oxoacid ferredoxin oxidoreductase subunit beta: oorB (ALEK_2476).
- Pyruvate <=> Acetyl-CoA. Pyruvate + CoA + Oxidized flavodoxin <=> Acetyl-CoA + CO2 + Reduced flavodoxin (R10866, EC 1.2.8.1). Catalysed by pyruvate synthase (flavodoxin) subunit A: porA; pyruvate synthase (flavodoxin) subunit B: porB; pyruvate synthase (flavodoxin) subunit C: porG; pyruvate synthase (flavodoxin) subunit D: porD.
- (S)-Malate <=> Pyruvate + CO2. (S)-Malate + NADP+ <=> Pyruvate + CO2 + NADPH + H+ (R00216, EC 1.1.1.40). Catalysed by malate dehydrogenase (oxaloacetate-decarboxylating)(NADP+): maeA (ALEK_1959).
- Oxaloacetate <=> (S)-Malate. (S)-Malate + NAD+ <=> Oxaloacetate + NADH + H+ (R00342, EC 1.1.1.37). Catalysed by malate dehydrogenase: mdh (ALEK_2124).
- Phosphoenolpyruvate => Pyruvate. ATP + Pyruvate <=> ADP + Phosphoenolpyruvate (R00200, EC 2.7.1.40). Catalysed by pyruvate kinase: pykF1 (ALEK_1947), pykF2 (ALEK_3066).
- Acetate <=> Acetyl adenylate. ATP + Acetate <=> Diphosphate + Acetyl adenylate (R00316, EC 6.2.1.1). Catalysed by acetyl-CoA synthetase: acs (ALEK_2262), ALEK_2813.
- Acetyl adenylate <=> Acetyl-CoA. Acetyl adenylate + CoA <=> AMP + Acetyl-CoA (R00236, EC 6.2.1.1). Catalysed by acetyl-CoA synthetase: acs, ALEK_2813.
- Acetyl-CoA => Acetoacetyl-CoA. 2 Acetyl-CoA <=> CoA + Acetoacetyl-CoA (R00238, EC 2.3.1.16, 2.3.1.9). Catalysed by acetyl-CoA C-acetyltransferase: fadI (ALEK_1464), ALEK_0073.
- Pyruvate => Oxaloacetate. ATP + Pyruvate + HCO3- <=> ADP + Orthophosphate + Oxaloacetate (R00344, EC 6.4.1.1). Catalysed by pyruvate carboxylase subunit B: oadA (ALEK_1829).
- Acetyl-CoA => Malonyl-CoA. ATP + Acetyl-CoA + HCO3- <=> ADP + Orthophosphate + Malonyl-CoA (R00742, EC 6.4.1.2). Catalysed by acetyl-CoA carboxylase, biotin carboxylase subunit: accC (ALEK_0084); acetyl-CoA carboxylase carboxyl transferase subunit alpha: accA (ALEK_0446); acetyl-CoA carboxylase carboxyl transferase subunit beta: accD (ALEK_0712); acetyl-CoA carboxylase biotin carboxyl carrier protein: accB (ALEK_0083).
- Acetyl-CoA => alpha-Isopropylmalate. alpha-Isopropylmalate + CoA <=> Acetyl-CoA + 3-Methyl-2-oxobutanoic acid + H2O (R01213, EC 2.3.3.13). Catalysed by 2-isopropylmalate synthase: leuA (ALEK_0722).
- (R)-Lactate => Pyruvate. (R)-Lactate + Acceptor <=> Pyruvate + Reduced acceptor (R00297, EC 1.1.99.6). Catalysed by D-lactate dehydrogenase: ALEK_0056.
- Oxaloacetate <=> Phosphoenolpyruvate. ATP + Oxaloacetate <=> ADP + Phosphoenolpyruvate + CO2 (R00341, EC 4.1.1.49). Catalysed by phosphoenolpyruvate carboxykinase (ATP): pckA (ALEK_1827).
- Phosphoenolpyruvate => Pyruvate. Nucleoside triphosphate + Pyruvate <=> NDP + Phosphoenolpyruvate (R02320, EC 2.7.1.40). Catalysed by pyruvate kinase: pykF1, pykF2.
- Oxaloacetate => Pyruvate. Oxaloacetate + 2 Sodium cation <=> Pyruvate + CO2 + 2 Sodium cation (R12212, EC 7.2.4.2). Catalysed by oxaloacetate decarboxylase (Na+ extruding) subunit gamma: oadG (ALEK_1830); carboxybiotin decarboxylase: oadB (ALEK_1828).
- (S)-Malate <=> Fumarate. (S)-Malate <=> Fumarate + H2O (R01082, EC 4.2.1.2). Catalysed by fumarate hydratase, class I: fumA (ALEK_2816); fumarate hydratase, class II: fumC (ALEK_1470).
- Fumarate => Succinate. Quinone + Succinate <=> Hydroquinone + Fumarate (R02164, EC 1.3.5.1). Catalysed by succinate dehydrogenase flavoprotein subunit: frdA (ALEK_2980); succinate dehydrogenase iron-sulfur subunit: frdB (ALEK_2981); succinate dehydrogenase subunit C: frdC (ALEK_2979).
- (S)-Malate <=> Oxaloacetate. (S)-Malate + FAD <=> Oxaloacetate + FADH2 (R01257, EC 1.1.5.4). Catalysed by malate dehydrogenase (quinone): mqo (ALEK_0786).
- Acetaldehyde <=> Acetyl-CoA. Acetaldehyde + CoA + NAD+ <=> Acetyl-CoA + NADH + H+ (R00228, EC 1.2.1.10). Catalysed by acetaldehyde/propanal dehydrogenase: dmpF (ALEK_0382).
- Acetaldehyde <=> Acetate. Acetaldehyde + NADP+ + H2O <=> Acetate + NADPH + H+ (R00711, EC 1.2.1.-). Catalysed by aldehyde dehydrogenase: aldB (ALEK_0622).
- (R)-S-Lactoylglutathione => (R)-Lactate. (R)-S-Lactoylglutathione + H2O <=> Glutathione + (R)-Lactate (R01736, EC 3.1.2.6). Catalysed by hydroxyacylglutathione hydrolase: ALEK_1737.
- (R)-S-Lactoylglutathione <=> Methylglyoxal. (R)-S-Lactoylglutathione <=> Glutathione + Methylglyoxal (R02530, EC 4.4.1.5). Catalysed by lactoylglutathione lyase: ALEK_1994.
- Ethanol <=> Acetaldehyde. Ethanol + 2 Ferricytochrome c <=> 2 Ferrocytochrome c + Acetaldehyde + 2 H+ (R05198, EC 1.1.2.8). Catalysed by alcohol dehydrogenase (cytochrome c): ALEK_0614.

[Compounds on the reference map, across all species]
Pyruvate; Acetyl-CoA; Acetate; Oxaloacetate; Succinate; Formate; Thiamin diphosphate; Phosphoenolpyruvate; Malonyl-CoA; Acetaldehyde; Fumarate; (S)-Malate; (S)-Lactate; Acetyl phosphate; (R)-Lactate; Acetoacetyl-CoA; (S)-Lactaldehyde; Ethanol; Methylglyoxal; (R)-Lactaldehyde; (R)-2-Hydroxybutane-1,2,4-tricarboxylate; (R)-2-Ethylmalate; alpha-Isopropylmalate; Acetylenedicarboxylate; (R)-S-Lactoylglutathione; 2-Hydroxyethylenedicarboxylate; 2-(alpha-Hydroxyethyl)thiamine diphosphate; Acetyl adenylate; 2-Propylmalate; Enzyme N6-(lipoyl)lysine; Enzyme N6-(dihydrolipoyl)lysine; [Dihydrolipoyllysine-residue acetyltransferase] S-acetyldihydrolipoyllysine

[Modules complete in this genome]
- Phosphate acetyltransferase-acetate kinase pathway, acetyl-CoA => acetate (M00579)
- Pyruvate oxidation, pyruvate => acetyl-CoA (M00307)

[Related pathways]
- Glycolysis / Gluconeogenesis; Citrate cycle (TCA cycle); Fatty acid biosynthesis; Alanine, aspartate and glutamate metabolism; Glycine, serine and threonine metabolism; Valine, leucine and isoleucine biosynthesis; Lysine biosynthesis; Glyoxylate and dicarboxylate metabolism; Propanoate metabolism; Butanoate metabolism; Nicotinate and nicotinamide metabolism
